Organism: Davidia involucrata
Source: MapMan bin assignment (PLAZA 5.0)

Genes assigned to this bin (1):
- Dinv22706

MapMan bin: Secondary metabolism > terpenoids > carotenoid biosynthesis > carotenes > zeta-carotene isomerase (Z-ISO)
Identifier: 9.1.6.1.3
Parent bin: Secondary metabolism > terpenoids > carotenoid biosynthesis > carotenes
